A KEGG organism pathway
Organism: Athene noctua (little owl) (Eukaryotes > Animals > Birds > Strigiformes)
Projected from a reference pathway through KEGG orthologs, so not all of it need apply to this organism.
Only part of this genome's gene assignments is listed here.

Interactions and regulation (reference wiring, genes placed by orthology):
- FADD activates CASP8.
- CASP8 activates CASP6, CASP3 and BID.
- CASP6 inhibits ACTB/ACTG1/141965508 [ACTB_G1].
- CASP3 inhibits SPTAN1, PARP1/PARP3, DFFA and ACTB/ACTG1/141965508 [ACTB_G1].
- CFLAR inhibits CASP8.
- The complex of TRAF2 + ERN2/ERN1 activates MAP3K5.
- MAP3K5 activates MAPK10/MAPK8/MAPK9 by phosphorylation.
- MAPK10/MAPK8/MAPK9 inhibits BCL2L1 and BCL2 by phosphorylation.
- MAPK10/MAPK8/MAPK9 activates BID.
- MAPK10/MAPK8/MAPK9 activates JUN by phosphorylation.
- BCL2 inhibits BAK1.
- BCL2L1 inhibits BAK1.
- JUN induces expression of FASLG and BCL2L11.
- EIF2AK3 phosphorylates EIF2S1.
- EIF2S1 activates ATF4.
- Calcium cation activates CAPN11/CAPN1/CAPN2.
- TNFRSF1A activates the complex of FADD + TRADD and the complex of TRAF2 + TRADD.
- The complex of FADD + TRADD activates CASP8.
- TRAF2 activates DAB2IP and MAP3K14.
- DAB2IP activates MAP3K5.
- MAP3K14 activates CHUK/IKBKB by phosphorylation.
- CHUK/IKBKB phosphorylates NFKBIA.
- NFKBIA dissociates from NFKB1/RELA.
- NFKB1/RELA induces expression of PTPN13, CFLAR, BIRC2/XIAP, TRAF1/TRAF2 and BCL2L1.
- The complex of CASP2 + PIDD1 activates BID.
- CTSB group (CTSB, CTSC, CTSH, CTSK, CTSL, CTSS, CTSZ, 141970935 [CTSL]) inhibits BCL2L1, BCL2 and BIRC2/XIAP.
- CTSB group activates BID.
- BIRC2/XIAP inhibits CASP9 and CASP3.
- CASP9 inhibits PARP1/PARP3.
- CASP9 activates CASP6 and CASP3.
- MCL1 inhibits BCL2L11.
- BCL2L11 inhibits BCL2L1 and BCL2.
- DIABLO inhibits BIRC2/XIAP.
- SEPTIN4 inhibits BIRC2/XIAP.
- HTRA2 inhibits BIRC2/XIAP.
- PMAIP1 inhibits BCL2 and BCL2L1.
- CYCS activates CASP9.
- CYCS binds APAF1.
- APAF1 activates CASP9.
- NGF activates NTRK1.
- NTRK1 indirectly activates PIK3CB group (PIK3CB, PIK3CA, PIK3CD, PIK3R3, PIK3R2, PIK3R1) and HRAS/KRAS/NRAS.
- HRAS/KRAS/NRAS activates RAF1.
- RAF1 activates MAP2K1/MAP2K2 by phosphorylation.
- MAP2K1/MAP2K2 activates MAPK1 by phosphorylation.
- MAPK1 indirectly induces expression of BCL2.
- PIK3CB group activates Phosphatidylinositol-3,4,5-trisphosphate.
- Phosphatidylinositol-3,4,5-trisphosphate activates PDPK1.
- PDPK1 activates AKT3/AKT1/AKT2 by phosphorylation.
- AKT3/AKT1/AKT2 activates CHUK/IKBKB by phosphorylation.
- 141958515 [CSF2RB] activates HRAS/KRAS/NRAS.
- 141958515 [CSF2RB] indirectly activates PIK3CB group.

Genes:
- PIK3CB (141963185): phosphatidylinositol-4,5-bisphosphate 3-kinase catalytic subunit alpha/beta/delta [K00922; EC 2.7.1.153]
- PIK3CA (141963284): phosphatidylinositol-4,5-bisphosphate 3-kinase catalytic subunit alpha/beta/delta [K00922; EC 2.7.1.153]
- PIK3CD (141969369): phosphatidylinositol-4,5-bisphosphate 3-kinase catalytic subunit alpha/beta/delta [K00922; EC 2.7.1.153]
- ENDOG (141968694): endonuclease G, mitochondrial [K01173]
- CTSC (141965676): cathepsin C [K01275; EC 3.4.14.1]
- CTSB (141955881): cathepsin B [K01363; EC 3.4.22.1]
- 141970935: cathepsin L [K01365; EC 3.4.22.15]
- CTSL (141973399): cathepsin L [K01365; EC 3.4.22.15]
- CTSH (141965650): cathepsin H [K01366; EC 3.4.22.16]
- CAPN11 (141956399): calpain-1 [K01367; EC 3.4.22.52]
- CAPN1 (141972367): calpain-1 [K01367; EC 3.4.22.52]
- CTSS (141971761): cathepsin S [K01368; EC 3.4.22.27]
- CTSK (141971760): cathepsin K [K01371; EC 3.4.22.38]
- APAF1 (141959168): apoptotic protease-activating factor [K02084]
- BCL2 (141957674): apoptosis regulator Bcl-2 [K02161]
- CASP2 (141955910): caspase 2 [K02186; EC 3.4.22.55]
- CASP3 (141960397): caspase 3 [K02187; EC 3.4.22.56]
- DFFA (141969215): DNA fragmentation factor, 45 kD, alpha subunit [K02310]
- FADD (141965867): FAS-associated death domain protein [K02373]
- PTPN13 (141960127): tyrosine-protein phosphatase non-receptor type 13 [K02374]
- MCL1 (141971671): myeloid leukemia cell differntiation protein MCL-1 [K02539]
- NFKB1 (141960296): nuclear factor NF-kappa-B p105 subunit [K02580]
- NGF (141969598): nerve growth factor, beta [K02582]
- PIK3R3 (141960591): phosphoinositide-3-kinase regulatory subunit alpha/beta/delta [K02649]
- PIK3R2 (141970860): phosphoinositide-3-kinase regulatory subunit alpha/beta/delta [K02649]
- PIK3R1 (141973131): phosphoinositide-3-kinase regulatory subunit alpha/beta/delta [K02649]
- HRAS (141965937): GTPase HRas [K02833]
- TNFRSF1A (141956422): tumor necrosis factor receptor superfamily member 1A [K03158]
- TRADD (141963807): tumor necrosis factor receptor type 1-associated DEATH domain protein [K03171]
- TRAF1 (141968787): TNF receptor-associated factor 1 [K03172]
- TRAF2 (141968597): TNF receptor-associated factor 2 [K03173; EC 2.3.2.27]
- NTRK1 (141971541): neurotrophic tyrosine kinase receptor type 1 [K03176; EC 2.7.10.1]
- EIF2S1 (141962110): translation initiation factor 2 subunit 1 [K03237]
- CAPN2 (141956513): calpain-2 [K03853; EC 3.4.22.53]
- RAF1 (141964256): RAF proto-oncogene serine/threonine-protein kinase [K04366; EC 2.7.11.1]
- MAP2K1 (141965565): mitogen-activated protein kinase kinase 1 [K04368; EC 2.7.12.2]
- MAP2K2 (141971038): mitogen-activated protein kinase kinase 2 [K04369; EC 2.7.12.2]
- MAPK1 (141967616): mitogen-activated protein kinase 1/3 [K04371; EC 2.7.11.24]
- ATF4 (141959104): cyclic AMP-dependent transcription factor ATF-4 [K04374]
- FASLG (141961387): tumor necrosis factor ligand superfamily member 6 [K04389]
- CASP6 (141960276): caspase 6 [K04396; EC 3.4.22.59]
- CASP8 (141962764): caspase 8 [K04398; EC 3.4.22.61]
- CASP9 (141969173): caspase 9 [K04399; EC 3.4.22.62]
- MAP3K5 (141956189): mitogen-activated protein kinase kinase kinase 5 [K04426; EC 2.7.11.25]
- MAPK10 (141960126): mitogen-activated protein kinase 8/9/10 (c-Jun N-terminal kinase) [K04440; EC 2.7.11.24]
- MAPK8 (141960973): mitogen-activated protein kinase 8/9/10 (c-Jun N-terminal kinase) [K04440; EC 2.7.11.24]
- MAPK9 (141965262): mitogen-activated protein kinase 8/9/10 (c-Jun N-terminal kinase) [K04440; EC 2.7.11.24]
- JUN (141960527): transcription factor AP-1 [K04448]
- AKT3 (141956346): RAC serine/threonine-protein kinase [K04456; EC 2.7.11.1]
- AKT1 (141961664): RAC serine/threonine-protein kinase [K04456; EC 2.7.11.1]
- AKT2 (141974103): RAC serine/threonine-protein kinase [K04456; EC 2.7.11.1]
- MAP3K14 (141970323): mitogen-activated protein kinase kinase kinase 14 [K04466; EC 2.7.11.25]
- CHUK (141968906): inhibitor of nuclear factor kappa-B kinase subunit alpha [K04467; EC 2.7.11.10]
- BCL2L1 (141967022): Bcl-2-like 1 (apoptosis regulator Bcl-X) [K04570]
- TNFSF10 (141963321): tumor necrosis factor ligand superfamily member 10 [K04721]
- CFLAR (141962765): CASP8 and FADD-like apoptosis regulator [K04724]
- XIAP (141964458): E3 ubiquitin-protein ligase XIAP [K04725; EC 2.3.2.27]
- BID (141958993): BH3 interacting domain death agonist [K04726]
- AIFM1 (141964443): apoptosis-inducing factor 1 [K04727; EC 1.-.-.-]
- ATM (141965010): serine-protein kinase ATM [K04728; EC 2.7.11.1]
- NFKBIA (141962167): NF-kappa-B inhibitor alpha [K04734]
- RELA (141972366): transcription factor p65 [K04735]
- 141958515: cytokine receptor common subunit beta [K04738]
- ITPR1 (141964209): inositol 1,4,5-triphosphate receptor type 1 [K04958]
- ITPR2 (141959035): inositol 1,4,5-triphosphate receptor type 2 [K04959]
- 141965508: actin beta/gamma 1 [K05692]
- ACTB (141966315): actin beta/gamma 1 [K05692]
- ACTG1 (141967657): actin beta/gamma 1 [K05692]
- SPTAN1 (141968539): spectrin alpha, non-erythrocytic (fodrin) [K06114]
- PDPK1 (141966443): 3-phosphoinositide dependent protein kinase-1 [K06276; EC 2.7.11.1]
- IKBKB (141971405): inhibitor of nuclear factor kappa-B kinase subunit beta [K07209; EC 2.7.11.10]
- KRAS (141959029): GTPase KRas [K07827]
- NRAS (141969610): GTPase NRas [K07828]
- CTSZ (141966805): cathepsin X [K08568; EC 3.4.18.1]
- HTRA2 (141959850): HtrA serine peptidase 2 [K08669; EC 3.4.21.108]
- CYCS (141957094): cytochrome c [K08738]
- ERN2 (141966380): serine/threonine-protein kinase/endoribonuclease IRE1 [K08852; EC 2.7.11.1, 3.1.26.-]
- ERN1 (141967778): serine/threonine-protein kinase/endoribonuclease IRE1 [K08852; EC 2.7.11.1, 3.1.26.-]
- EIF2AK3 (141959916): eukaryotic translation initiation factor 2-alpha kinase 3 [K08860; EC 2.7.11.1]
- PIDD1 (141966212): leucine-rich repeats and death domain-containing protein [K10130]
- PMAIP1 (141973529): phorbol-12-myristate-13-acetate-induced protein 1 [K10131]
- DIABLO (141967358): diablo [K10522]
- PARP3 (141964079): protein mono-ADP-ribosyltransferase 3/4 [K10798; EC 2.4.2.-]
- BAK1 (141969564): Bcl-2 homologous antagonist/killer [K14021]
- BIRC2 (141965264): baculoviral IAP repeat-containing protein 2/3 [K16060]
- BCL2L11 (141961205): Bcl-2-like protein 11 [K16341]
- SEPTIN4 (141968446): septin 4 [K16943]
- DAB2IP (141968681): disabled homolog 2-interacting protein [K19901]
- PARP1 (141956528): poly [ADP-ribose] polymerase 1 [K24070; EC 2.4.2.30]

The pathway described above: Apoptosis - Athene noctua (little owl)
KEGG pathway anoc04210
Class: Cellular Processes > Cell growth and death
